One subsystem of EMBL GEMs Nostocales cyanobacterium HT 58 2, a genome-scale metabolic model of Nostocales cyanobacterium HT 58 2: 3 reactions and 2 genes.
The model file names no subsystems; reactions are grouped by the subsystem or pathway that their identifiers have in BiGG, VMH, KEGG or MetaCyc, so a group may be only a fragment of its pathway.

reaction | equation | compartment | EC | gene rule | PMID
Choline dehydrogenase | Choline + NAD+ -> Betaine aldehyde + H+ + NADH | cytosol | 1.1.1.1 | WP_087537855.1 | -
D amino acid oxidase | D-Alanine + H2O + O2 -> Hydrogen peroxide + Ammonium + Pyruvate | cytosol | 1.4.3.3 | WP_087542227.1 | -
G glutamyltransferase | L-Alanine + Reduced glutathione -> Cys-Gly + 5 L Glutamyl L alanine | cytosol | 2.3.2.2 | - | -

Genes: WP_087537855.1, WP_087542227.1

Subsystem: Other Amino Acid Metabolism